Organism: Citrifermentans bemidjiense Bem. Proteins placed by automatic annotation (unreviewed entries).

Sub-pathway: L-homocysteine from S-adenosyl-L-homocysteine
Step 1 of 1: adenosylhomocysteinase (EC 3.13.2.1). Genes: ahcY (Gbem_1346, B5EIK0)
  S-adenosyl-L-homocysteine + H2O = L-homocysteine + adenosine [RHEA:21708]

Pathway: L-homocysteine biosynthesis (amino-acid biosynthesis) in Citrifermentans bemidjiense Bem.
